Organism: Ruegeria faecimaris. Proteins placed by automatic annotation (unreviewed entries).

Sub-pathway: phosphatidylethanolamine from CDP-diacylglycerol
Step 2 of 2: phosphatidylserine decarboxylase (EC 4.1.1.65). Genes: psd (SAMN06265380_12417, A0A521FH66)
  a 1,2-diacyl-sn-glycero-3-phospho-L-serine + H(+) = a 1,2-diacyl-sn-glycero-3-phosphoethanolamine + CO2 [RHEA:20828]

Pathway: phosphatidylethanolamine biosynthesis (phospholipid metabolism) in Ruegeria faecimaris.
